Organism: Peribacillus asahii. Proteins placed by automatic annotation (unreviewed entries).

Sub-pathway: L-glutamate 5-semialdehyde from L-glutamate
Step 1 of 2: glutamate 5-kinase (EC 2.7.2.11). Genes: proB (D1953_19730, A0A398B1R0), proB (D1953_00940, A0A398BHV3)
  L-glutamate + ATP = L-glutamyl 5-phosphate + ADP [RHEA:14877]
Step 2 of 2: glutamate-5-semialdehyde dehydrogenase (EC 1.2.1.41). Genes: proA (D1953_00935, A0A398BPE5)
  L-glutamate 5-semialdehyde + phosphate + NADP(+) = L-glutamyl 5-phosphate + NADPH + H(+) [RHEA:19541]

Sub-pathway: L-glutamate 5-semialdehyde from L-ornithine
Step 1 of 1: ornithine aminotransferase (EC 2.6.1.13). Genes: rocD (D1953_11185, A0A398B7A4)
  a 2-oxocarboxylate + L-ornithine = L-glutamate 5-semialdehyde + an L-alpha-amino acid [RHEA:13877]

Sub-pathway: L-proline from L-glutamate 5-semialdehyde
Step 1 of 1: pyrroline-5-carboxylate reductase (EC 1.5.1.2). Genes: proC (D1953_19725, A0A398AW37), proC (D1953_01780, A0A398BLB9)
  L-proline + NAD(+) = (S)-1-pyrroline-5-carboxylate + NADH + 2 H(+) [RHEA:14105]
  L-proline + NADP(+) = (S)-1-pyrroline-5-carboxylate + NADPH + 2 H(+) [RHEA:14109]
Step 1 of 1: pyrroline-5-carboxylate reductase (EC 1.5.1.2). Genes: proC (D1953_09680, A0A398BBL7)
  L-proline + NADP(+) = (S)-1-pyrroline-5-carboxylate + NADPH + 2 H(+) [RHEA:14109]
  L-proline + NAD(+) = (S)-1-pyrroline-5-carboxylate + NADH + 2 H(+) [RHEA:14105]

Pathway: L-proline biosynthesis (amino-acid biosynthesis) in Peribacillus asahii.
